# Biotin metabolism - Deinococcus rubellus
KEGG pathway drb00780
Organism: Deinococcus rubellus (Prokaryotes > Bacteria > Deinococcota > Deinococcus)
Genes are placed on KEGG's reference pathway by orthology. The organism may not use every step.
Class: Metabolism > Metabolism of cofactors and vitamins

Pimeloyl-ACP biosynthesis, BioC-BioH pathway, malonyl-ACP => pimeloyl-ACP (module M00572, partly present)
1. Malonyl-[acyl-carrier protein] => Malonyl-[acp] methyl ester. Reaction R09543. No gene is listed for this step.
2. Malonyl-[acp] methyl ester => 3-Ketoglutaryl-[acp] methyl ester. Malonyl-[acp] methyl ester + Malonyl-[acyl-carrier protein] <=> 3-Ketoglutaryl-[acp] methyl ester + CO2 + Acyl-carrier protein (R10115, EC 2.3.1.179). Catalysed by 3-oxoacyl-[acyl-carrier-protein] synthase II: fabF (N0D28_06080).
3. 3-Ketoglutaryl-[acp] methyl ester => 3-Hydroxyglutaryl-[acp] methyl ester. 3-Ketoglutaryl-[acp] methyl ester + NADPH + H+ <=> 3-Hydroxyglutaryl-[acp] methyl ester + NADP+ (R10116, EC 1.1.1.100). Catalysed by 3-oxoacyl-[acyl-carrier protein] reductase: N0D28_04035, fabG (N0D28_06070).
4. 3-Hydroxyglutaryl-[acp] methyl ester => Enoylglutaryl-[acp] methyl ester. 3-Hydroxyglutaryl-[acp] methyl ester <=> Enoylglutaryl-[acp] methyl ester + H2O (R10117, EC 4.2.1.59). Catalysed by 3-hydroxyacyl-[acyl-carrier-protein] dehydratase: fabZ (N0D28_00225).
5. Enoylglutaryl-[acp] methyl ester => Glutaryl-[acp] methyl ester. Enoylglutaryl-[acp] methyl ester + NADPH + H+ <=> Glutaryl-[acp] methyl ester + NADP+ (R10118, EC 1.3.1.10). Catalysed by enoyl-[acyl-carrier protein] reductase I: N0D28_00835.
6. Glutaryl-[acp] methyl ester => 3-Ketopimeloyl-[acp] methyl ester. Glutaryl-[acp] methyl ester + Malonyl-[acyl-carrier protein] <=> 3-Ketopimeloyl-[acp] methyl ester + CO2 + Acyl-carrier protein (R10119, EC 2.3.1.179). Catalysed by 3-oxoacyl-[acyl-carrier-protein] synthase II: fabF.
7. 3-Ketopimeloyl-[acp] methyl ester => 3-Hydroxypimeloyl-[acp] methyl ester. 3-Ketopimeloyl-[acp] methyl ester + NADPH + H+ <=> 3-Hydroxypimeloyl-[acp] methyl ester + NADP+ (R10120, EC 1.1.1.100). Catalysed by 3-oxoacyl-[acyl-carrier protein] reductase: N0D28_04035, fabG.
8. 3-Hydroxypimeloyl-[acp] methyl ester => Enoylpimeloyl-[acp] methyl ester. 3-Hydroxypimeloyl-[acp] methyl ester <=> Enoylpimeloyl-[acp] methyl ester + H2O (R10121, EC 4.2.1.59). Catalysed by 3-hydroxyacyl-[acyl-carrier-protein] dehydratase: fabZ.
9. Enoylpimeloyl-[acp] methyl ester => Pimeloyl-[acyl-carrier protein] methyl ester. Enoylpimeloyl-[acp] methyl ester + NADPH + H+ <=> Pimeloyl-[acyl-carrier protein] methyl ester + NADP+ (R10122, EC 1.3.1.10). Catalysed by enoyl-[acyl-carrier protein] reductase I: N0D28_00835.
10. Pimeloyl-[acyl-carrier protein] methyl ester => Pimeloyl-[acyl-carrier protein]. Reaction R09725. No gene is listed for this step.

Further reactions
- Biotin => Biotinyl-5'-AMP. ATP + Biotin <=> Diphosphate + Biotinyl-5'-AMP (R01074, EC 6.3.4.15). Catalysed by BirA family transcriptional regulator, biotin operon repressor / biotin---[acetyl-CoA-carboxylase] ligase: N0D28_01480.
- Biotinyl-5'-AMP => Holo-[carboxylase]. Biotinyl-5'-AMP + Apo-[carboxylase] <=> AMP + Holo-[carboxylase] (R05145, EC 6.3.4.15). Catalysed by BirA family transcriptional regulator, biotin operon repressor / biotin---[acetyl-CoA-carboxylase] ligase: N0D28_01480.
